A KEGG organism pathway
Organism: Candidatus Endolissoclinum faulkneri L2 (Prokaryotes > Bacteria > Alphaproteobacteria > Endolissoclinum)
Genes are placed on KEGG's reference pathway by orthology. The organism may not use every step.

## Reactions
  L-Tyrosine <=> 3-(4-Hydroxyphenyl)pyruvate. L-Tyrosine + 2-Oxoglutarate <=> 3-(4-Hydroxyphenyl)pyruvate + L-Glutamate (R00734, EC 2.6.1.1, 2.6.1.9). Catalysed by aspartate aminotransferase: A1OE_1367; histidinol-phosphate aminotransferase: A1OE_741.

Name of this pathway: Tyrosine metabolism - Candidatus Endolissoclinum faulkneri L2
KEGG pathway thal00350
Class: Metabolism > Amino acid metabolism
